pentose phosphate pathway (non-oxidative branch)

Organism: Setaria italica
Source: SetariaCyc table of 20230103 (computationally predicted pathway/genome database)

Reactions in order:
1. D-ribulose 5-phosphate <=> D-xylulose 5-phosphate (EC 5.1.3.1; RIBULP3EPIM-RXN)
   enzyme: ribulose-phosphate 3-epimerase, encoded by Seita.9G525700, Seita.2G265900
2. D-ribulose 5-phosphate <=> D-ribose 5-phosphate (EC 5.3.1.6; RIB5PISOM-RXN)
   enzyme: ribose-5-phosphate isomerase, encoded by Seita.5G190900, Seita.9G067800, Seita.7G046700, Seita.3G219800, Seita.2G051000
3. D-ribose 5-phosphate + D-xylulose 5-phosphate <=> D-sedoheptulose 7-phosphate + D-glyceraldehyde 3-phosphate (EC 2.2.1.1; 1TRANSKETO-RXN)
   enzyme: transketolase, encoded by Seita.5G381500, Seita.4G023400, Seita.4G023100
   follows step 1
4. D-sedoheptulose 7-phosphate + D-glyceraldehyde 3-phosphate <=> β-D-fructofuranose 6-phosphate + D-erythrose 4-phosphate (EC 2.2.1.2; TRANSALDOL-RXN)
   enzyme: transaldolase, encoded by Seita.5G437000, Seita.6G059200
5. D-erythrose 4-phosphate + D-xylulose 5-phosphate <=> β-D-fructofuranose 6-phosphate + D-glyceraldehyde 3-phosphate (EC 2.2.1.1; 2TRANSKETO-RXN)
   enzyme: transketolase, encoded by Seita.5G381500, Seita.4G023400, Seita.4G023100

Genes (12): Seita.9G525700, Seita.2G265900, Seita.5G190900, Seita.9G067800, Seita.7G046700, Seita.3G219800, Seita.2G051000, Seita.5G381500, Seita.4G023400, Seita.4G023100, Seita.5G437000, Seita.6G059200

Identifier: NONOXIPENT-PWY
Pathway class: Pentose Phosphate Pathways
Part of: pentose phosphate pathway
Linked pathways: D-ribulose 5-phosphate -> pentose phosphate pathway (oxidative branch) I
Evidence in the reference record: experimental

Summary (from the reference record of this pathway):
General Information: The pentose phosphate pathway is an alternative way of oxidizing glucose. This oxidation is coupled with NADPH synthesis. The pathway has two primary reaction sequences: the pentose phosphate pathway (oxidative branch) I and the pentose phosphate pathway (non-oxidative branch). In the former, β-D-glucose 6-phosphate is oxidized to D-ribulose 5-phosphate; this step is the source of reducing equivalents for biosynthesis reactions in the shape of NADPH. The subsequent non-oxidative portion (the branch represented here) represents a series of transaldolase and transketolase reactions, in which D-ribulose 5-phosphate is converted into β-D-fructofuranose 6-phosphate and D-glyceraldehyde 3-phosphate. As a result this pathway is a source of reducing power and is also important for the conversion of hexoses to pentoses. This pathway is usually understood to be cytosolic. However, it was shown in spinach that the complete set of pentose phosphate pathway enzymes could be found in the chloroplasts of leaf cells, whereas only enzymes covering the first two steps of the pathway could be found in the cytosol [PMID 12228497]. Additional information on the pathway and its enzymatic regulation can be found in.
